Organism: Ceratophyllum demersum
Source: MapMan bin assignment (PLAZA 5.0)

Genes assigned to this bin (1):
- CDE09G0711

MapMan bin: Protein homeostasis > proteolysis > cysteine-type peptidase activities > C50-class protease separase (AESP)
Identifier: 19.4.1.6
Parent bin: Protein homeostasis > proteolysis > cysteine-type peptidase activities
